Pathogenic Escherichia coli infection - Escherichia sp. E4742
KEGG pathway esz05130
Organism: Escherichia sp. E4742 (Prokaryotes > Bacteria > Enterobacteria > Escherichia)
Derived from the reference map by orthology, which does not show that the pathway is active here.
Class: Human Diseases > Infectious disease: bacterial

## Genes
gap (FEM44_22185): type I glyceraldehyde-3-phosphate dehydrogenase [K00134; EC 1.2.1.12]
gapA (FEM44_23785): glyceraldehyde-3-phosphate dehydrogenase [K00134; EC 1.2.1.12]
